Organism: Mus musculus (translated from human by orthology)

Regulation collected from pathway and interaction resources:
- Foxp3 (Forkhead box protein P3) regulates transcription of [this gene product] [HTRIdb; PMID 20554955]
- Binding partners, no direction known: Prph2 [HINT, HPRD; PMID 10681511, 11641407, 36351012]

Target: Rom1
Identifier: P32958
Protein name: Rod outer segment membrane protein 1